A KEGG organism pathway
Organism: Achromobacter veterisilvae (Prokaryotes > Bacteria > Betaproteobacteria > Achromobacter)
Projected from a reference pathway through KEGG orthologs, so not all of it need apply to this organism.
Only part of this genome's gene assignments is listed here.

[Reaction sequence 1 (genes listed for only part of it)]
Step 1: 5-Phospho-alpha-D-ribose 1-diphosphate <=> 1-(5-Phospho-D-ribosyl)-ATP. 1-(5-Phospho-D-ribosyl)-ATP + Diphosphate <=> ATP + 5-Phospho-alpha-D-ribose 1-diphosphate (R01071, EC 2.4.2.17). Catalysed by ATP phosphoribosyltransferase: hisG (WHX56_05750).
Step 2: 1-(5-Phospho-D-ribosyl)-ATP => Phosphoribosyl-AMP. Reaction R04035.
Step 3: Phosphoribosyl-AMP => 5-(5-Phospho-D-ribosylaminoformimino)-1-(5-phosphoribosyl)-imidazole-4-carboxamide. Phosphoribosyl-AMP + H2O <=> 5-(5-Phospho-D-ribosylaminoformimino)-1-(5-phosphoribosyl)-imidazole-4-carboxamide (R04037, EC 3.5.4.19). Catalysed by phosphoribosyl-AMP cyclohydrolase: hisI (WHX56_05715).
Step 4: 5-(5-Phospho-D-ribosylaminoformimino)-1-(5-phosphoribosyl)-imidazole-4-carboxamide <=> N-(5'-Phospho-D-1'-ribulosylformimino)-5-amino-1-(5''-phospho-D-ribosyl)-4-imidazolecarboxamide (R04640, EC 5.3.1.16). Catalysed by phosphoribosylformimino-5-aminoimidazole carboxamide ribotide isomerase: hisA (WHX56_05725).
Step 5: N-(5'-Phospho-D-1'-ribulosylformimino)-5-amino-1-(5''-phospho-D-ribosyl)-4-imidazolecarboxamide => D-erythro-1-(Imidazol-4-yl)glycerol 3-phosphate. N-(5'-Phospho-D-1'-ribulosylformimino)-5-amino-1-(5''-phospho-D-ribosyl)-4-imidazolecarboxamide + L-Glutamine <=> D-erythro-1-(Imidazol-4-yl)glycerol 3-phosphate + 1-(5'-Phosphoribosyl)-5-amino-4-imidazolecarboxamide + L-Glutamate (R04558, EC 4.3.2.10). Catalysed by imidazole glycerol-phosphate synthase subunit HisF: hisF (WHX56_05720).
Step 6: D-erythro-1-(Imidazol-4-yl)glycerol 3-phosphate => 3-(Imidazol-4-yl)-2-oxopropyl phosphate. D-erythro-1-(Imidazol-4-yl)glycerol 3-phosphate <=> 3-(Imidazol-4-yl)-2-oxopropyl phosphate + H2O (R03457, EC 4.2.1.19). Catalysed by imidazoleglycerol-phosphate dehydratase: hisB (WHX56_05735).
Step 7: 3-(Imidazol-4-yl)-2-oxopropyl phosphate <=> L-Histidinol phosphate. L-Histidinol phosphate + 2-Oxoglutarate <=> 3-(Imidazol-4-yl)-2-oxopropyl phosphate + L-Glutamate (R03243, EC 2.6.1.9). Catalysed by histidinol-phosphate aminotransferase: hisC (WHX56_05740), hisC (WHX56_12800), hisC (WHX56_15125).
Step 8: L-Histidinol phosphate => L-Histidinol. L-Histidinol phosphate + H2O <=> L-Histidinol + Orthophosphate (R03013, EC 3.1.3.15). Catalysed by histidinol-phosphatase: hisN (WHX56_04540).
Step 9: L-Histidinol => L-Histidinal. L-Histidinol + NAD+ <=> L-Histidinal + NADH + H+ (R03012, EC 1.1.1.23). Catalysed by histidinol dehydrogenase: hisD (WHX56_05745).
Step 10: L-Histidinal => L-Histidine. L-Histidinal + H2O + NAD+ <=> L-Histidine + NADH + H+ (R01163, EC 1.1.1.23). Catalysed by histidinol dehydrogenase: hisD.

[Reaction sequence 2 (genes listed for only part of it)]
Step 1: L-Histidine => Urocanate. L-Histidine <=> Urocanate + Ammonia (R01168, EC 4.3.1.3). Catalysed by histidine ammonia-lyase: hutH (WHX56_06315).
Step 2: Urocanate => 4-Imidazolone-5-propanoate. 4-Imidazolone-5-propanoate <=> Urocanate + H2O (R02914, EC 4.2.1.49). Catalysed by urocanate hydratase: hutU (WHX56_06310).
Step 3: 4-Imidazolone-5-propanoate => N-Formimino-L-glutamate. 4-Imidazolone-5-propanoate + H2O <=> N-Formimino-L-glutamate (R02288, EC 3.5.2.7). Catalysed by imidazolonepropionase: hutI (WHX56_06320).
Step 4: N-Formimino-L-glutamate => N-Formyl-L-glutamate. Reaction R02286.
Step 5: N-Formyl-L-glutamate => L-Glutamate. N-Formyl-L-glutamate + H2O <=> Formate + L-Glutamate (R00525, EC 3.5.1.68). Catalysed by N-formylglutamate deformylase: hutG (WHX56_17055), hutG (WHX56_26635).
  Alternative to steps 4-5: N-Formimino-L-glutamate => L-Glutamate. N-Formimino-L-glutamate + H2O <=> L-Glutamate + Formamide (R02285, EC 3.5.3.8). Catalysed by formiminoglutamase: hutG (WHX56_18285).

[Further reactions]
  L-Glutamate + L-Cysteine => gamma-L-Glutamyl-L-cysteine. ATP + L-Glutamate + L-Cysteine <=> ADP + Orthophosphate + gamma-L-Glutamyl-L-cysteine (R00894, EC 6.3.2.2). Catalysed by glutamate---cysteine ligase: gshA (WHX56_07175).
  L-Histidine => Hercynine. L-Histidine + 3 S-Adenosyl-L-methionine + H+ <=> Hercynine + 3 S-Adenosyl-L-homocysteine (R01169, EC 2.1.1.44). Catalysed by L-histidine Nalpha-methyltransferase: egtD (WHX56_14290).
  Imidazole-4-acetaldehyde => Imidazole-4-acetate. Imidazole-4-acetaldehyde + NAD+ + H2O <=> Imidazole-4-acetate + NADH + H+ (R04065, EC 1.2.1.3). Catalysed by aldehyde dehydrogenase (NAD+): WHX56_01695.

The pathway described above: Histidine metabolism - Achromobacter veterisilvae
KEGG pathway avh00340
Class: Metabolism > Amino acid metabolism

[Modules complete in this genome]
  Histidine biosynthesis, PRPP => histidine (M00026)
  Histidine degradation, histidine => N-formiminoglutamate => glutamate (M00045)
